A KEGG organism pathway
Organism: Pseudomonas hormoni (Prokaryotes > Bacteria > other Gammaproteobacteria > Pseudomonas)
The steps and any description are KEGG's general ones. This genome's genes are matched to them by orthology.
Only part of this genome's gene assignments is listed here.

## Interactions and regulation (reference wiring, genes placed by orthology)
  Key: -> activation, -| inhibition, => induced expression, =| repressed expression, --- binding, -+- dissociation, ..> indirect effect, -/- lost interaction, ... state change.
  Sulfate/Thiosulfate is linked to the complex of cysW + cysT (relation type not given)
  Orthophosphate is linked to the complex of pstA + KJF94_26120 [pstC] + KJF94_15705 [pstS]/KJF94_26125 [pstS] (relation type not given)
  L-Lysine/L-Arginine/L-Ornithine is linked to KJF94_03040 [hisQ] (relation type not given)
  Orthophosphoric monoester is linked to KJF94_14620 [phnC] (relation type not given)
  L-Histidine is linked to the complex of KJF94_03040 [hisQ] + KJF94_03045 [hisJ] (relation type not given)
  Taurine is linked to the complex of tauB + tauC + tauA (relation type not given)
  Alkanesulfonate is linked to KJF94_09500 [ssuC] (relation type not given)
  L-Glutamate/L-Aspartate is linked to the complex of KJF94_20855 [gltL] + KJF94_20845 [gltJ] + KJF94_20850 [gltK] + KJF94_20840 [gltI] (relation type not given)
  Molybdate is linked to the complex of modC + modB + modA (relation type not given)
  L-Cystine is linked to the complex of yecC + tcyL (relation type not given)
  L-Amino acid is linked to KJF94_21215 [aapJ] (relation type not given)
  Lipoprotein is linked to lolD (relation type not given)
  Putrescine is linked to potA (relation type not given)
  L-Arginine/L-Ornithine is linked to KJF94_19525 [aotQ] (relation type not given)
  Lipopolysaccharide is linked to the complex of lptB + lptG + lptF (relation type not given)
  Heme is linked to the complex of ccmA + ccmB (relation type not given)
  Maltose/Maltodextrin is linked to ugpC (relation type not given)
  Betaine/Choline/L-Proline is linked to KJF94_19835 [proX]/KJF94_24310 [proX] (relation type not given)
  Galactose oligosaccharide/Cyclomaltodextrin/Maltodextrin is linked to ugpC (relation type not given)
  L-Lysine/L-Arginine/L-Ornithine is linked to KJF94_27980 [putative lysine/arginine/ornithine/histidine/octopine transport system ATP-binding protein] (relation type not given)
  L-Valine/L-Leucine/L-Isoleucine is linked to KJF94_03220 [livK]/KJF94_14230 [livK] (relation type not given)
  Melibiose/Raffinose/Isomaltotriose is linked to ugpC (relation type not given)
  Mannitol/D-Sorbitol is linked to ugpC (relation type not given)
  D-Methionine is linked to the complex of KJF94_26885 [metN] + KJF94_27580 [metQ] (relation type not given)
  Urea is linked to the complex of urtE + urtD + urtC + urtB + urtA (relation type not given)
  Sucrose/Maltose/alpha,alpha-Trehalose is linked to ugpC (relation type not given)
  Dipeptide/Heme/5-Aminolevulinate is linked to the complex of KJF94_00880 [dppD] + KJF94_00885 [dppC] + KJF94_00895 [dppA]/KJF94_25755 [dppA] (relation type not given)
  alpha,alpha-Trehalose/Maltose is linked to ugpC (relation type not given)
  Cellobiose is linked to ugpC (relation type not given)
  alpha-1,5-L-Arabinobiose/alpha-1,5-L-Arabinotriose/alpha-1,5-L-Arabinotetraose is linked to ugpC (relation type not given)
  Chitobiose is linked to ugpC (relation type not given)
  D-Glucose/D-Mannose is linked to the complex of ugpC + KJF94_19970 [gtsC] (relation type not given)
  L-Arabinose is linked to the complex of araG + araH (relation type not given)
  Glycerol is linked to the complex of KJF94_15610 [glpV] + KJF94_15630 [glpT] (relation type not given)

## Genes
  KJF94_03220: branched-chain amino acid ABC transporter substrate-binding protein [K01999]
  KJF94_14230: ABC transporter substrate-binding protein [K01999]
  KJF94_19835: ABC transporter substrate-binding protein [K02002]
  KJF94_24310: choline ABC transporter substrate-binding protein [K02002]
  modC (KJF94_10105): molybdate transport system ATP-binding protein [K02017; EC 7.3.2.5]
  modB (KJF94_10110): molybdate transport system permease protein [K02018]
  modA (KJF94_10115): molybdate transport system substrate-binding protein [K02020]
  KJF94_26120: ABC transporter permease subunit [K02037]
  pstA (KJF94_26115): phosphate transport system permease protein [K02038]
  KJF94_15705: phosphate ABC transporter substrate-binding/OmpA family protein [K02040]
  KJF94_26125: phosphate ABC transporter substrate-binding protein PstS [K02040]
  KJF94_14620: ATP-binding cassette domain-containing protein [K02041; EC 7.3.2.2]
  cysT (KJF94_27465): sulfate/thiosulfate transport system permease protein [K02046]
  cysW (KJF94_27470): sulfate/thiosulfate transport system permease protein [K02047]
  KJF94_26885: methionine ABC transporter ATP-binding protein [K02071]
  KJF94_27580: MetQ/NlpA family ABC transporter substrate-binding protein [K02073]
  ccmA (KJF94_04810): heme exporter protein A [K02193; EC 7.6.2.5]
  ccmB (KJF94_04815): heme exporter protein B [K02194]
  ccmD (KJF94_04825): heme exporter protein D [K02196]
  KJF94_17090: MacB family efflux pump subunit [K05685; EC 7.6.2.-]
  rbsD (KJF94_06880): D-ribose pyranase [K06726; EC 5.4.99.62]
  lptB (KJF94_01110): lipopolysaccharide export system ATP-binding protein [K06861; EC 7.5.2.5]
  lptF (KJF94_11260): lipopolysaccharide export system permease protein [K07091]
  lptF (KJF94_21105): lipopolysaccharide export system permease protein [K07091]
  lolD (KJF94_06380): lipoprotein-releasing system ATP-binding protein [K09810; EC 7.6.2.-]
  ftsX (KJF94_24795): cell division transport system permease protein [K09811]
  ftsE (KJF94_24800): cell division transport system ATP-binding protein [K09812]
  KJF94_21215: amino acid ABC transporter substrate-binding protein [K09969]
  KJF94_20840: glutamate/aspartate ABC transporter substrate-binding protein [K10001]
  KJF94_20850: ABC transporter permease subunit [K10002]
  KJF94_20845: amino acid ABC transporter permease [K10003]
  KJF94_20855: amino acid ABC transporter ATP-binding protein [K10004; EC 7.4.2.1]
  tcyL (KJF94_27610): L-cystine transport system permease protein [K10009]
  yecC (KJF94_27605): L-cystine transport system ATP-binding protein [K10010; EC 7.4.2.1]
  KJF94_03045: transporter substrate-binding domain-containing protein [K10014]
  KJF94_03040: ABC transporter permease [K10016]
  KJF94_19525: ABC transporter permease [K10024]
  ugpC (KJF94_10715): multiple sugar transport system ATP-binding protein [K10111; EC 7.5.2.-]
  ugpC (KJF94_19965): multiple sugar transport system ATP-binding protein [K10112; EC 7.5.2.-]
  araH (KJF94_18190): L-arabinose transport system permease protein [K10538]
  araG (KJF94_18195): L-arabinose transport system ATP-binding protein [K10539; EC 7.5.2.12]
  tauB (KJF94_27675): taurine transport system ATP-binding protein [K10831; EC 7.6.2.7]
  potA (KJF94_13695): putrescine transport system ATP-binding protein [K11076; EC 7.6.2.16]
  potA (KJF94_25105): putrescine transport system ATP-binding protein [K11076; EC 7.6.2.16]
  msbA (KJF94_29035): ATP-binding cassette, subfamily B, bacterial MsbA [K11085; EC 7.5.2.6]
  lptG (KJF94_11255): lipopolysaccharide export system permease protein [K11720]
  lptG (KJF94_21100): lipopolysaccharide export system permease protein [K11720]
  urtA (KJF94_29595): urea transport system substrate-binding protein [K11959]
  urtB (KJF94_29590): urea transport system permease protein [K11960]
  urtC (KJF94_29585): urea transport system permease protein [K11961]
  urtD (KJF94_29580): urea transport system ATP-binding protein [K11962]
  urtE (KJF94_29575): urea transport system ATP-binding protein [K11963]
  KJF94_00895: ABC transporter substrate-binding protein [K12368]
  KJF94_25755: ABC transporter substrate-binding protein [K12368]
  KJF94_00885: ABC transporter permease subunit [K12370]
  KJF94_00880: ATP-binding cassette domain-containing protein [K12371]
  KJF94_10910: type I secretion system permease\/ATPase [K12536]
  KJF94_14820: type I secretion system permease\/ATPase [K12536]
  KJF94_04300: type I secretion system permease\/ATPase [K12541]
  KJF94_09900: ABC transporter ATP-binding protein [K13896]
  tauA (KJF94_25195): taurine transport system substrate-binding protein [K15551]
  tauA (KJF94_27680): taurine transport system substrate-binding protein [K15551]
  tauC (KJF94_27670): taurine transport system permease protein [K15552]
  KJF94_09500: ABC transporter permease [K15554]
  KJF94_19970: carbohydrate ABC transporter permease [K17317]
  KJF94_15610: ABC transporter substrate-binding protein [K17321]
  KJF94_15630: ABC transporter ATP-binding protein [K17325]
  KJF94_27980: ABC transporter ATP-binding protein [K23058; EC 7.4.2.1]

The pathway described above: ABC transporters - Pseudomonas hormoni
KEGG pathway phom02010
Class: Environmental Information Processing > Membrane transport
